Starch and sucrose metabolism - Petrocella atlantisensis
KEGG pathway cbar00500
Organism: Petrocella atlantisensis (Prokaryotes > Bacteria > Clostridia > Petrocella)
Genes are placed on KEGG's reference pathway by orthology. The organism may not use every step.
Class: Metabolism > Carbohydrate metabolism

Glycogen biosynthesis, glucose-1P => glycogen/starch (module M00854, complete in this genome):
Step 1: D-Glucose 1-phosphate => UDP-glucose. UTP + D-Glucose 1-phosphate <=> Diphosphate + UDP-glucose (R00289, EC 2.7.7.9). Catalysed by UTP--glucose-1-phosphate uridylyltransferase: gtaB (PATL70BA_2712).
Step 2: UDP-glucose => Amylose. Reaction R00292. No gene is listed for this step.
Step 3: From the substrate of step 1: D-Glucose 1-phosphate => ADP-glucose. ATP + D-Glucose 1-phosphate <=> Diphosphate + ADP-glucose (R00948, EC 2.7.7.27). Catalysed by glucose-1-phosphate adenylyltransferase: glgD (PATL70BA_0636), glgC (PATL70BA_0637), glgD (PATL70BA_1690), glgC (PATL70BA_1691).
Step 4: ADP-glucose => Amylose. ADP-glucose + Amylose <=> ADP + Amylose (R02421, EC 2.4.1.21). Catalysed by starch synthase: glgA (PATL70BA_1920).
Step 5: Amylose <=> Starch (R02110, EC 2.4.1.18). Catalysed by 1,4-alpha-glucan branching enzyme: glgB (PATL70BA_3161).

Glycogen degradation, glycogen => glucose-6P (module M00855, partly present):
Step 1: Starch => D-Glucose 1-phosphate. Starch + Orthophosphate <=> Amylose + D-Glucose 1-phosphate (R02111, EC 2.4.1.1). Catalysed by glycogen phosphorylase: PATL70BA_2327; 4-alpha-glucanotransferase: malQ (PATL70BA_2320).
Step 2: D-Glucose 1-phosphate <=> D-Glucose 6-phosphate (R08639, EC 5.4.2.2). Catalysed by phosphoglucomutase: pgcA (PATL70BA_1642), pgcA (PATL70BA_2235).

Further reactions:
  D-Glucose => D-Glucose 6-phosphate. ATP + D-Glucose <=> ADP + D-Glucose 6-phosphate (R00299, EC 2.7.1.2). Catalysed by glucokinase: PATL70BA_1530, PATL70BA_2405.
  D-Glucose 6-phosphate <=> D-Fructose 6-phosphate (R00771, EC 5.3.1.9). Catalysed by glucose-6-phosphate isomerase: pgi (PATL70BA_1896).
  alpha,alpha-Trehalose => alpha,alpha'-Trehalose 6-phosphate. alpha,alpha-Trehalose + Protein N(pi)-phospho-L-histidine <=> alpha,alpha'-Trehalose 6-phosphate + Protein histidine (R02780, EC 2.7.1.201). Catalysed by sugar PTS system EIIA component: PATL70BA_1733.
  Cellobiose => D-Glucose. Cellobiose + H2O <=> 2 D-Glucose (R00306, EC 3.2.1.21). Catalysed by beta-glucosidase: bglA (PATL70BA_1637).
  Cellobiose => D-Glucose 1-phosphate + D-Glucose. Cellobiose + Orthophosphate <=> D-Glucose 1-phosphate + D-Glucose (R00952, EC 2.4.1.20). Catalysed by cellobiose phosphorylase: PATL70BA_1165.
  Cellodextrin => Cellobiose + D-Glucose. Cellodextrin + (n-2) H2O <=> (n-2) D-Glucose + Cellobiose (R02887, EC 3.2.1.21). Catalysed by beta-glucosidase: bglA.
  Starch <=> Dextrin + Maltose (R02112, EC 3.2.1.1, 3.2.1.133). Catalysed by cyclomaltodextrinase / maltogenic alpha-amylase / neopullulanase: PATL70BA_2875; maltose alpha-D-glucosyltransferase / alpha-amylase: PATL70BA_2939.
  Maltose <=> alpha,alpha-Trehalose (R01557, EC 5.4.99.16). Catalysed by maltose alpha-D-glucosyltransferase / alpha-amylase: PATL70BA_2939.
  Maltose => Maltose 6'-phosphate. Protein N(pi)-phospho-L-histidine + Maltose <=> Protein histidine + Maltose 6'-phosphate (R04111, EC 2.7.1.208). Catalysed by sugar PTS system EIIA component: PATL70BA_1733.
  Maltose => D-Glucose + Amylose. Amylose + n D-Glucose <=> n Maltose (R05196, EC 2.4.1.25). Catalysed by 4-alpha-glucanotransferase: malQ.
  Cyclomaltodextrin => Maltodextrin. Cyclomaltodextrin + H2O <=> Maltodextrin (R03122, EC 3.2.1.54). Catalysed by cyclomaltodextrinase / maltogenic alpha-amylase / neopullulanase: PATL70BA_2875.
  Maltodextrin => Maltose. Maltodextrin + H2O <=> Maltose (R11262, EC 3.2.1.1, 3.2.1.133). Catalysed by cyclomaltodextrinase / maltogenic alpha-amylase / neopullulanase: PATL70BA_2875; maltose alpha-D-glucosyltransferase / alpha-amylase: PATL70BA_2939.
  D-Fructose => D-Fructose 6-phosphate. ATP + D-Fructose <=> ADP + D-Fructose 6-phosphate (R00760, EC 2.7.1.4). Catalysed by fructokinase: gmuE (PATL70BA_2563).
  Sucrose => D-Fructose + Amylose. Sucrose + Amylose <=> D-Fructose + Amylose (R01823, EC 2.4.1.4). Catalysed by amylosucrase: PATL70BA_2307.
  beta-D-Glucoside => D-Glucose. beta-D-Glucoside + H2O <=> D-Glucose + ROH (R03527, EC 3.2.1.21). Catalysed by beta-glucosidase: bglA.

Modules complete in this genome:
  Glycogen biosynthesis, glucose-1P => glycogen/starch (M00854)
